Pathway: RNA polymerase - Halobacterium sp. DL1
KEGG pathway hdl03020
Organism: Halobacterium sp. DL1 (Prokaryotes > Archaea > Methanobacteriota > Halobacterium)
The steps and any description are KEGG's general ones. This genome's genes are matched to them by orthology.
Class: Genetic Information Processing > Transcription

## Genes
- HALDL1_03395: DNA-directed RNA polymerase subunit B' [K03044; EC 2.7.7.6]
- HALDL1_03400: DNA-directed RNA polymerase subunit B'' [K03045; EC 2.7.7.6]
- HALDL1_03390: DNA-directed RNA polymerase subunit A' [K03041; EC 2.7.7.6]
- HALDL1_03385: DNA-directed RNA polymerase subunit A'' [K03042; EC 2.7.7.6]
- HALDL1_11640: DNA-directed RNA polymerase subunit D [K03047; EC 2.7.7.6]
- HALDL1_08800: DNA-directed RNA polymerase subunit L [K03056; EC 2.7.7.6]
- HALDL1_15140: DNA-directed RNA polymerase subunit E' [K03049; EC 2.7.7.6]
- HALDL1_11815: DNA-directed RNA polymerase subunit F [K03051; EC 2.7.7.6]
- HALDL1_03405: DNA-directed RNA polymerase subunit H [K03053; EC 2.7.7.6]
- rpoK (HALDL1_11670): DNA-directed RNA polymerase subunit K [K03055; EC 2.7.7.6]
- HALDL1_11665: DNA-directed RNA polymerase subunit N [K03058; EC 2.7.7.6]
- rpoP (HALDL1_05355): DNA-directed RNA polymerase subunit P [K03059; EC 2.7.7.6]
